Organism: Tarenaya hassleriana
Source: MapMan bin assignment (PLAZA 5.0)

Genes assigned to this bin (1):
- THA.LOC104807135

MapMan bin: Cell wall organisation > sporopollenin > biosynthesis > acyl-CoA synthetase (ACS5)
Identifier: 21.8.1.3
Parent bin: Cell wall organisation > sporopollenin > biosynthesis
